MapMan bin: Cell wall organisation > pectin > homogalacturonan > biosynthesis > GAUT1:GAUT7 galacturonosyltransferase heterodimer > component GAUT7
Species: Lotus japonicus
Database: MapMan bin assignment (MapMan store resource 543)
Identifier: 21.3.1.1.1.2
Parent bin: Cell wall organisation > pectin > homogalacturonan > biosynthesis > GAUT1:GAUT7 galacturonosyltransferase heterodimer

Genes assigned to this bin (1):
- lotjagi1g1v0461800
